A KEGG organism pathway
Organism: Methanothrix harundinacea (Prokaryotes > Archaea > Methanobacteriota > Methanothrix)
Derived from the reference map by orthology, which does not show that the pathway is active here.

[Reactions]
* (Z)-But-2-ene-1,2,3-tricarboxylate <=> (2S,3R)-3-Hydroxybutane-1,2,3-tricarboxylate. (2S,3R)-3-Hydroxybutane-1,2,3-tricarboxylate <=> (Z)-But-2-ene-1,2,3-tricarboxylate + H2O (R04425, EC 4.2.1.99). Catalysed by aconitate hydratase A / 2-methylisocitrate dehydratase: Mhar_0740.
* Propanoyl-CoA <=> Propionyladenylate. Propionyladenylate + CoA <=> AMP + Propanoyl-CoA (R00926, EC 6.2.1.1). Catalysed by acetyl-CoA synthetase: Mhar_0585, Mhar_0749, Mhar_0751, Mhar_0752, Mhar_1291.
* Propionyladenylate <=> Propanoate. ATP + Propanoate <=> Diphosphate + Propionyladenylate (R01354, EC 6.2.1.1). Catalysed by acetyl-CoA synthetase: Mhar_0585, Mhar_0749, Mhar_0751, Mhar_0752, Mhar_1291.
* Propanoate <=> Propanoyl-CoA. ATP + Propanoate + CoA <=> ADP + Orthophosphate + Propanoyl-CoA (R00920, EC 6.2.1.13). Catalysed by acetate---CoA ligase (ADP-forming): Mhar_1466.
* Propanoyl-CoA => 2-Oxobutanoate. 2 Oxidized ferredoxin + 2-Oxobutanoate + CoA <=> 2 Reduced ferredoxin + Propanoyl-CoA + CO2 + 2 H+ (R01199, EC 1.2.7.1). Catalysed by pyruvate ferredoxin oxidoreductase alpha subunit: Mhar_2217; pyruvate ferredoxin oxidoreductase beta subunit: Mhar_2216; pyruvate ferredoxin oxidoreductase delta subunit: Mhar_2218; pyruvate ferredoxin oxidoreductase gamma subunit: Mhar_2219.

[Compounds on the reference map, across all species]
Acetyl-CoA; Succinate; Thiamin diphosphate; Malonyl-CoA; Succinyl-CoA; beta-Alanine; Propanoyl-CoA; 2-Oxobutanoate; Glycerone phosphate; Propanoate; (S)-Lactate; 3-Oxopropanoate; (S)-Lactaldehyde; Propanal; Acrylic acid; Methylglyoxal; Propane-1,2-diol; (S)-Methylmalonyl-CoA; Propynoate; Lactoyl-CoA; Propenoyl-CoA; 3-Hydroxypropanoate; (R)-Methylmalonyl-CoA; Methylmalonate; 2-Methylcitrate; beta-Alanyl-CoA; Propanoyl phosphate; (Z)-But-2-ene-1,2,3-tricarboxylate; (2S,3R)-3-Hydroxybutane-1,2,3-tricarboxylate; Hydroxyacetone; 3-Hydroxypropionyl-CoA; Propane-1-ol; Propionyladenylate; 2-Hydroxybutanoic acid; 3-Oxopropionyl-CoA; (S)-Methylmalonate semialdehyde; Enzyme N6-(lipoyl)lysine; Enzyme N6-(dihydrolipoyl)lysine; 2-(alpha-Hydroxypropyl)thiamine diphosphate; Enzyme N6-(S-propyldihydrolipoyl)lysine; 2-Methyl-trans-aconitate

This pathway is Propanoate metabolism - Methanothrix harundinacea.
KEGG pathway mhi00640
Class: Metabolism > Carbohydrate metabolism

[Related pathways]
* Glycolysis / Gluconeogenesis; Citrate cycle (TCA cycle); Glycine, serine and threonine metabolism; Cysteine and methionine metabolism; Valine, leucine and isoleucine degradation; beta-Alanine metabolism; Pyruvate metabolism; C5-Branched dibasic acid metabolism; Pantothenate and CoA biosynthesis
